Lipoprotein biosynthesis (signal peptide cleavage) in Paenibacillus rigui

Class: Protein modification. Proteins placed by automatic annotation (unreviewed entries).

Other members. Genes: lspA (CF651_12480, A0A229UR18), lspA (CF651_01920, A0A229UY65)
